MapMan bin: Protein modification > S-nitrosylation
Species: Ceratophyllum demersum
Database: MapMan bin assignment (PLAZA 5.0)
Identifier: 18.7
Parent bin: Protein modification
Child terms with annotated genes: Protein modification > S-nitrosylation > protein-S-nitrosothiol reductase (TRX5) (2)

Protein modification > S-nitrosylation > protein-S-nitrosothiol reductase (TRX5) (2):
- CDE06G0052
- CDE02G0058
